One subsystem of AGORA2 Neisseria flavescens NRL30031 H210, a genome-scale metabolic model of Neisseria flavescens NRL30031 H210, version 2.01: 11 reactions and 15 genes.
Reactions are grouped by the subsystem they have in other AGORA2 strains.

1. 4-amino-5-hydroxymethyl-2-methylpyrimidine synthetase
   5-amino-1-(5-phospho-D-ribosyl)imidazole + H2O => 4-Amino-5-hydroxymethyl-2-methylpyrimidine + glycolaldehyde + 0.5 O2 + phosphate  (cytoplasm)
   Genes: NEIFLAOT_RS08780

2. hydroxymethylpyrimidine kinase (ATP), EC 2.7.1.49
   4-Amino-5-hydroxymethyl-2-methylpyrimidine + ATP => 4-Amino-2-methyl-5-phosphomethylpyrimidine + ADP + H+  (cytoplasm)
   Genes: NEIFLAOT_RS03310

3. phosphomethylpyrimidine kinase, EC 2.7.4.7
   4-Amino-2-methyl-5-phosphomethylpyrimidine + ATP => 2-Methyl-4-amino-5-hydroxymethylpyrimidine diphosphate + ADP  (cytoplasm)
   Genes: 546264.5.699_18.peg

4. thiamine-phosphate diphosphorylase, EC 2.5.1.3
   2-Methyl-4-amino-5-hydroxymethylpyrimidine diphosphate + 4-Methyl-5-(2-phosphoethyl)-thiazole + H+ => Diphosphate + Thiamin monophosphate  (cytoplasm)
   Genes: NEIFLAOT_RS10495

5. thiamine-phosphate kinase, EC 2.7.4.16
   ATP + Thiamin monophosphate => ADP + Thiamine diphosphate  (cytoplasm)
   Genes: NEIFLAOT_RS10440 or thiL [WP_003682580.1]

6. Thiamine-phosphate diphosphorylase
   2-Methyl-4-amino-5-hydroxymethylpyrimidine diphosphate + 4-Methyl-5-[2-(phosphonooxy)ethyl]-1,3-thiazole-2-carboxylate + 2 H+ <=> CO2 + Diphosphate + Thiamin monophosphate  (cytoplasm)
   Genes: 546264.5.2143_5.peg

7. 4-amino-2-methyl-5-phosphomethylpyrimidine synthetase
   5-amino-1-(5-phospho-D-ribosyl)imidazole + S-Adenosyl-L-methionine => 4-Amino-2-methyl-5-phosphomethylpyrimidine + carbon monoxide + 5-Deoxyadenosine + Formate + 2 H+ + L-methionine  (cytoplasm)
   Genes: 546264.5.1788_16.peg or 546264.5.1789_16.peg

8. Glycine oxidase, EC 1.4.3.19
   Glycine + O2 => Hydrogen peroxide + Iminoglycine  (cytoplasm)
   Genes: 546264.5.2162.peg

9. Thiazole synthase
   1-deoxy-D-xylulose 5-phosphate + Iminoglycine + Thiocarboxy-[ThiS protein] <=> 2-[(2R,5Z)-2-Carboxy-4-methylthiazol-5(2H)-ylidene]ethyl phosphate + 2 H2O + H+ + [ThiS protein]  (cytoplasm)
   Genes: 546264.5.2145.peg

10. Glycine oxidase, EC 1.4.3.19, 1.4.3.3
   Glycine + H2O + O2 => glyoxylate + Hydrogen peroxide + Ammonium  (cytoplasm)
   Genes: NEIFLAOT_RS10580

11. thiazole phosphate synthesis
   ATP + L-cysteine + 1-deoxy-D-xylulose 5-phosphate + L-tyrosine => 4-Hydroxy-benzyl alcohol + 4-Methyl-5-(2-phosphoethyl)-thiazole + L-alanine + AMP + CO2 + H2O + H+ + Diphosphate  (cytoplasm)
   Genes: NEIFLAOT_RS10505 and NEIFLAOT_RS10500 and NEIFLAOT_RS09525 and unknown genes

Subsystem: Thiamine metabolism